Organism: Candidatus Peregrinibacteria bacterium, genome GCA_016699145.1 (Other_Bacteria); 2 of 6 orthologous groups of one pathway present.

- GdhA, Glutamate dehydrogenase (COG0334; EC 1.4.1.2;EC 1.4.1.4): IPG41_05635 (QQR54643.1, 415 aa)
  L-glutamate + NAD(+) + H2O = 2-oxoglutarate + NH4(+) + NADH + H(+); L-glutamate + NADP(+) + H2O = 2-oxoglutarate + NH4(+) + NADPH + H(+)
- GlnA, Glutamine synthetase (COG0174; EC 6.3.1.2): IPG41_01635 (QQR55641.1, 454 aa)
  L-glutamate + NH4(+) + ATP = L-glutamine + ADP + phosphate + H(+)
Not found in this genome: GltB1 (COG0067), GltB2 (COG0069), GltB3 (COG0070), GltD (COG0493)

Pathway or system: Glutamine biosynthesis.
